A KEGG organism pathway
Organism: Methanosarcina acetivorans (Prokaryotes > Archaea > Methanobacteriota > Methanosarcina)
Derived from the reference map by orthology, which does not show that the pathway is active here.

## Genes
* MA_3561: 8-oxoguanine DNA glycosylase [K03660; EC 3.2.2.-, 4.2.99.18]
* MA_4014: DNA-(apurinic or apyrimidinic site) lyase [K10773; EC 3.2.2.-, 4.2.99.18]
* MA_4609: DNA-(apurinic or apyrimidinic site) lyase [K10773; EC 3.2.2.-, 4.2.99.18]
* pcnA (MA_0110): proliferating cell nuclear antigen [K04802]
* MA_4004: FlaP endonuclease-1 [K04799; EC 3.1.-.-]
* lig (MA_2571): DNA ligase (ATP) [K10747; EC 6.5.1.1, 6.5.1.6, 6.5.1.7]
* alkA (MA_3207): DNA-3-methyladenine glycosylase II [K01247; EC 3.2.2.21]
* MA_2265: predicted protein [K21929; EC 3.2.2.27]
* udg (MA_3593): uracil-DNA glycosylase [K21929; EC 3.2.2.27]
* MA_2077: DNA-(apurinic or apyrimidinic site) lyase [K01142; EC 3.1.11.2]
* MA_3548: conserved hypothetical protein [K01151; EC 3.1.21.2]
* recJ (MA_0823): ss-DNA-specific exonuclease [K07462; EC 3.1.-.-]
* MA_2569: phosphoesterase [K07462; EC 3.1.-.-]
* MA_3432: conserved hypothetical protein [K07462; EC 3.1.-.-]

The pathway described above: Base excision repair - Methanosarcina acetivorans
KEGG pathway mac03410
Class: Genetic Information Processing > Replication and repair
